Cysteine biosynthesis in Nodularia spumigena UHCC 0039

Genome GCF_003054475.1 (Cyanobacteriota); 5 of 8 orthologous groups present.

- MET3, Sulfate adenylyltransferase small subunit (COG2046; EC 2.7.7.4): BMF81_RS22700 (WP_107806927.1, 392 aa)
- CysH, Phosphoadenylyl sulfate (PAPS) reductase (COG0175; EC 1.8.4.8): BMF81_RS12100 (WP_006199132.1, 244 aa), BMF81_RS16040 (WP_107806599.1, 533 aa), BMF81_RS21525 (WP_107806870.1, 266 aa)
- CysI, Sulfite reductase beta subunit (hemoprotein) (COG0155; EC 1.8.1.2): BMF81_RS11090 (WP_107806325.1, 639 aa), BMF81_RS14780 (WP_006196192.1, 535 aa), BMF81_RS17400 (WP_107806663.1, 515 aa)
- CysE, Serine acetyltransferase (COG1045; EC 2.3.1.30): BMF81_RS20880 (WP_006194571.1, 250 aa), BMF81_RS22810 (WP_006198788.1, 254 aa)
- CysK, Cysteine synthase (COG0031; EC 2.5.1.47): BMF81_RS05565 (WP_006198206.1, 320 aa), BMF81_RS09310 (WP_042201707.1, 325 aa), BMF81_RS20495 (WP_006194502.1, 319 aa)
Not found in this genome: CysN (COG2895), CysC (COG0529), CysJ (COG0369)
